One subsystem of EMBL GEMs Actinopolymorpha cephalotaxi CPCC 202808, a genome-scale metabolic model of Actinopolymorpha cephalotaxi CPCC 202808: 19 reactions and 24 genes.
The model file names no subsystems; reactions are grouped by the subsystem or pathway that their identifiers have in BiGG, VMH, KEGG or MetaCyc, so a group may be only a fragment of its pathway.

- D-Erythrose 4-phosphate + H2O + Phosphoenolpyruvate → 2-Dehydro-3-deoxy-D-arabino-heptonate 7-phosphate + Phosphate in the cytosol. 3-deoxy-D-arabino-heptulosonate 7-phosphate synthetase (EC 2.5.1.54), encoded by WP_092882952.1 or WP_092884931.1 or WP_092884939.1.
- 2-Dehydro-3-deoxy-D-arabino-heptonate 7-phosphate → 3-Dehydroquinate + Phosphate in the cytosol. 3-dehydroquinate synthase (EC 4.2.3.4), encoded by WP_092882751.1.
- 3-Dehydroquinate → 3-Dehydroshikimate + H2O in the cytosol. 3-dehydroquinate dehydratase, irreversible (EC 4.2.1.10), encoded by WP_092882755.1.
- 3-Dehydroshikimate + H+ + NADPH ⇌ NADP+ + Shikimate in the cytosol. Shikimate dehydrogenase (EC 1.1.1.282), encoded by WP_092882747.1.
- ATP + Shikimate → ADP + H+ + Shikimate 5-phosphate in the cytosol. Shikimate kinase (EC 2.7.1.71), encoded by WP_092882750.1.
- Phosphoenolpyruvate + Shikimate 5-phosphate ⇌ 5-O-(1-Carboxyvinyl)-3-phosphoshikimate + Phosphate in the cytosol. 3-phosphoshikimate 1-carboxyvinyltransferase (EC 2.5.1.19), encoded by WP_092883841.1 or WP_092884492.1 or WP_092887201.1.
- 5-O-(1-Carboxyvinyl)-3-phosphoshikimate → Chorismate + Phosphate in the cytosol. Chorismate synthase (EC 4.2.3.5), encoded by WP_092882749.1.
- Chorismate + L-Glutamine → Anthranilate + L-Glutamate + H+ + Pyruvate in the cytosol. Anthranilate synthase (EC 4.1.3.27), encoded by WP_092884799.1.
- Anthranilate + 5-Phospho-alpha-D-ribose 1-diphosphate → Diphosphate + N-(5-Phospho-D-ribosyl)anthranilate in the cytosol. Anthranilate phosphoribosyltransferase (EC 2.4.2.18), encoded by WP_092885016.1.
- N-(5-Phospho-D-ribosyl)anthranilate → 1-(2-Carboxyphenylamino)-1-deoxy-D-ribulose 5-phosphate in the cytosol. Phosphoribosylanthranilate isomerase (irreversible) (EC 5.3.1.24), encoded by WP_092884852.1.
- 1-(2-Carboxyphenylamino)-1-deoxy-D-ribulose 5-phosphate + H+ → C'-(3-Indolyl)-glycerol 3-phosphate + CO2 + H2O in the cytosol. Indole-3-glycerol-phosphate synthase (EC 4.1.1.48), encoded by WP_092884781.1.
- C'-(3-Indolyl)-glycerol 3-phosphate + L-Serine → Glyceraldehyde 3-phosphate + H2O + L-Tryptophan in the cytosol. Tryptophan synthase (indoleglycerol phosphate) (EC 4.2.1.20), encoded by WP_092884777.1 and WP_092884779.1.
- C'-(3-Indolyl)-glycerol 3-phosphate → Glyceraldehyde 3-phosphate + Indole in the cytosol. Tryptophan synthase (indoleglycerol phosphate) (EC 4.2.1.20), encoded by WP_092884777.1 and WP_092884779.1.
- Indole + L-Serine → H2O + L-Tryptophan in the cytosol. Tryptophan synthase (indole) (EC 4.2.1.20), encoded by WP_092884777.1 and WP_092884779.1.
- 2-Oxoglutarate + L-Phenylalanine ⇌ L-Glutamate + Phenylpyruvate in the cytosol. Phenylalanine transaminase (EC 2.6.1.9), encoded by WP_092882409.1 or WP_092883961.1 or WP_092884170.1 or WP_092884250.1 or WP_092886816.1.
- 2-Oxoglutarate + L-Tyrosine ⇌ 3-(4-Hydroxyphenyl)pyruvate + L-Glutamate in the cytosol. Tyrosine transaminase (EC 2.6.1.1, 2.6.1.5, 2.6.1.57), encoded by WP_092882409.1 or WP_092884170.1 or WP_092884250.1 or WP_092886816.1.
- Chorismate → Prephenate in the cytosol. Chorismate mutase (EC 5.4.99.5), encoded by WP_092655379.1.
- NAD+ + Prephenate → 3-(4-Hydroxyphenyl)pyruvate + CO2 + NADH in the cytosol. Prephenate dehydrogenase (EC 1.3.1.12), encoded by WP_092884492.1.
- H+ + Prephenate → CO2 + H2O + Phenylpyruvate in the cytosol. Prephenate dehydratase (EC 4.2.1.91), encoded by WP_092884042.1.

Genes: WP_092885016.1, WP_092884799.1, WP_092655379.1, WP_092882749.1, WP_092882952.1, WP_092884931.1, WP_092884939.1, WP_092882751.1, WP_092882755.1, WP_092884781.1, WP_092882409.1, WP_092883961.1, WP_092884170.1, WP_092884250.1, WP_092886816.1, WP_092884492.1, WP_092884042.1, WP_092884852.1, WP_092883841.1, WP_092887201.1, WP_092882747.1, WP_092882750.1, WP_092884777.1, WP_092884779.1

Subsystem: Tyrosine, Tryptophan, and Phenylalanine Metabolism